# Cellular respiration > tricarboxylic acid cycle > mitochondrial NAD-dependent malate dehydrogenase

Organism: Aquilegia oxysepala
Source: MapMan bin assignment (PLAZA 5.0)

Genes assigned to this bin (2):
- Aqoxy1G03210
- Aqoxy4G00476

Identifier: 2.3.8
Parent bin: Cellular respiration > tricarboxylic acid cycle
